Organism: Glycine max
Source: MapMan bin assignment (PLAZA 5.0)

Genes assigned to this bin (2):
- LOC100799315 (eyes absent homolog 4-like)
- LOC100791661 (eyes absent homolog)

MapMan bin: Protein modification > phosphorylation > protein aspartate phosphatase superfamily > phosphatase (EYA)
Identifier: 18.4.26.2
Parent bin: Protein modification > phosphorylation > protein aspartate phosphatase superfamily
